Amino acid metabolism > biosynthesis > shikimate family > tryptophan > phosphoribosyanthranilate isomerase
Lactuca sativa, MapMan bin assignment (PLAZA 5.0)

Identifier: 4.1.5.3.3
Parent bin: Amino acid metabolism > biosynthesis > shikimate family > tryptophan

Genes assigned to this bin (1):
- Lsat_1_v5_gn_8_11701
